ergosterol biosynthesis II in Fistulifera solaris
Subsystem of 16bestgem Fistulifera solaris, a genome-scale metabolic model of Fistulifera solaris. It holds 3 reactions and 11 genes.

- fungisterol + 2 a ferrocytochrome b5 + dioxygen + 2 H+ → ergosta-5,7-dienol + 2 a ferricytochrome b5 + 2 H2O in the cytosol. Delta7-sterol 5-desaturase, encoded by (FisN_4Hh096 and FisN_4Lh096) or (FisN_14Lh114 and FisN_14Hh114) or (FisN_21Hh280 and FisN_21Lh280).
- 3 dioxygen + 4α, 14α-dimethyl ergosta-8,25(27)-dienol + 3 a reduced [NADPH-hemoprotein reductase] → 4α-methyl ergosta-8,14,25(27)-trienol + formate + 3 an oxidized [NADPH-hemoprotein reductase] + 4 H2O + H+ in the cytosol. sterol 14-demethylase, encoded by FisN_17Hh280 and FisN_17Lh280.
- 4α-methyl ergosta-8,14,25(27)-trienol + NADPH + H+ → 4α-methyl ergosta-8,25(27)-dienol + NADP+ in the cytosol. Delta14-sterol reductase, encoded by (FisN_3Lh231 and FisN_3Hh231) or (FisN_15Hu228).

Genes: FisN_4Hh096, FisN_4Lh096, FisN_14Lh114, FisN_14Hh114, FisN_21Hh280, FisN_21Lh280, FisN_17Hh280, FisN_17Lh280, FisN_3Lh231, FisN_3Hh231, FisN_15Hu228